Monobactam biosynthesis - Streptococcus hillyeri
KEGG pathway shil00261
Organism: Streptococcus hillyeri (Prokaryotes > Bacteria > Bacilli > Streptococcus)
Genes are placed on KEGG's reference pathway by orthology. The organism may not use every step.
Only part of this genome's gene assignments is listed here.
Class: Metabolism > Biosynthesis of other secondary metabolites

[Reactions]
* (2S,4S)-4-Hydroxy-2,3,4,5-tetrahydrodipicolinate => 2,3,4,5-Tetrahydrodipicolinate. 2,3,4,5-Tetrahydrodipicolinate + NAD+ + H2O <=> (2S,4S)-4-Hydroxy-2,3,4,5-tetrahydrodipicolinate + NADH + H+ (R04198, EC 1.17.1.8). Catalysed by 4-hydroxy-tetrahydrodipicolinate reductase: dapB (AB6M99_02710).
* (2S,4S)-4-Hydroxy-2,3,4,5-tetrahydrodipicolinate => 2,3,4,5-Tetrahydrodipicolinate. 2,3,4,5-Tetrahydrodipicolinate + NADP+ + H2O <=> (2S,4S)-4-Hydroxy-2,3,4,5-tetrahydrodipicolinate + NADPH + H+ (R04199, EC 1.17.1.8). Catalysed by 4-hydroxy-tetrahydrodipicolinate reductase: dapB.
